aerobic respiration III (alternative oxidase pathway)

Organism: Chromochloris zofingiensis
Source: CzofingiensisCyc enzyme list, placed on PMN pathways by enzyme name (computationally predicted pathway/genome database)

Reaction steps:
1. 5 H+ [in] + NADH [in] + a ubiquinone <=> 4 H+ [out] + NAD+ [in] + a ubiquinol (EC 7.1.1.2; NADH-DEHYDROG-A-RXN; location: inner membrane (sensu Gram-negative Bacteria))
   enzyme: NADH:ubiquinone oxidoreductase, encoded by Cz12g09060, Cz16g05180, Cz19g08130, Cz07g16140
   enzyme: NADH:ubiquinone oxidoreductase (H+-transporting), encoded by Cz08g01250, Cz05g14010, Cz12g00190, Cz12g16270, CzMTg00150, CzMTg00250, CzMTg00080, CzMTg00120, CzMTg00130, CzMTg00310, CzMTg00320, Cz03g12120, Cz02g00300, Cz14g14250, Cz02g06240, Cz14g19010, Cz14g19020, Cz09g05210, Cz09g07050, Cz09g25040, Cz16g19250, Cz02g19080, Cz19g05160, Cz17g15200, Cz02g34220, Cz18g10140, Cz10g28080, Cz05g31270, Cz03g20130, Cz05g18120, Cz05g32050
2. 2 ubiquinol + dioxygen [in] => 2 ubiquinone + 2 H2O [in] (EC 1.10.3.11; RXN-6883)
   enzyme: ubiquinol:oxygen oxidoreductase, encoded by Cz01g26020, Cz01g12010, Cz10g14110
3. a ubiquinone + succinate [in] => a ubiquinol + fumarate [in] (EC 1.3.5.1; SUCCINATE-DEHYDROGENASE-UBIQUINONE-RXN; location: inner membrane (sensu Gram-negative Bacteria))
   enzyme: succinate:quinone oxidoreductase, encoded by Cz03g18320

Genes (39): Cz12g09060, Cz08g01250, Cz05g14010, Cz16g05180, Cz12g00190, Cz12g16270, CzMTg00150, CzMTg00250, CzMTg00080, CzMTg00120, CzMTg00130, CzMTg00310, CzMTg00320, Cz03g12120, Cz02g00300, Cz14g14250, Cz02g06240, Cz14g19010, Cz14g19020, Cz09g05210, Cz09g07050, Cz09g25040, Cz16g19250, Cz02g19080, Cz19g05160, Cz19g08130, Cz17g15200, Cz02g34220, Cz07g16140, Cz18g10140, Cz10g28080, Cz05g31270, Cz03g20130, Cz05g18120, Cz05g32050, Cz01g26020, Cz01g12010, Cz10g14110, Cz03g18320

Identifier: PWY-4302
Synonyms: aerobic respiration -- electron donor III; alternative oxidase pathway
Pathway class: Aerobic Respiration; Electron Transfer Chains
Evidence in the reference record: computational

Summary (from the reference record of this pathway):
The alternative terminal oxidase pathway is found in the mitochondrial respiratory chain of plants (also known as the electron transport chain, or ETC), as well as some fungi and protists [PMID 9349280, 9426242, 12228600, 10981696, 11405094], but is absent from animal mitochondria. Unlike the cytochrome respiratory pathway (see aerobic respiration I (cytochrome c)), the alternative pathway is not coupled to synthesis of ATP and is not inhibited by cyanide. It is however inhibited by substituted hydroxamic acids such as salicylhydroxamic acid (SHAM) and n-propyl-gallate. Alternative oxidase (AOX) activity was first described as oxygen consumption in the presence of cyanide from the study of lily pollen and was later found in high levels in the thermogenic inflorescences of the unusual group of plants belonging to the family Araceae. In this family AOX allows rapid, uncoupled respiration, leading to a characteristic heating of the inflorescence. This process, also known as thermogenesis, uses the heat produced during flowering to volatize a compound that attracts pollinating insects. In other, more typical plant species, AOX activity has been proposed to be involved in response to oxidative stress. There, AOX would be used to minimize the formation of reactive oxygen species by preventing the overreduction of the ETC. The pathway has drawn special interest as a target for anti-parasite therapeutics since it was shown to play a key role in the respiration of the trypanosome, better known as the causative agent of African sleeping sickness [PMID 7581322]. The alternative pathway branches from the cytochrome pathway in the inner mitochondrial membrane at the ubiquinone pool and passes electrons to a single terminal oxidase, the alternative oxidase. This protein reduces molecular oxygen to water in a single four-electron transfer step. The electron transport through the alternative oxidase from ubiquinone to water does not contribute to the transmembrane potential and wastes two of the three coupling sites that are part of the cytochrome pathway. Some energy production is nevertheless achieved through the phosphorylating potential of NADH dehydrogenase (complex I) [PMID 15012279]. Note: The existence of this pathway in poplar has been computationally predicted. A preliminary review by a curator, based on various criteria, indicates that the pathway might be relevant in poplar. Nevertheless, the existence of this pathway in poplar has not been experimentally verified. For more information on the pathway please refer to the corresponding PlantCyc pathway linked to this page.
